Pathway: Benzoate degradation - Luteipulveratus mongoliensis
KEGG pathway lmoi00362
Organism: Luteipulveratus mongoliensis (Prokaryotes > Bacteria > Actinomycetota > Luteipulveratus)
Genes are placed on KEGG's reference pathway by orthology. The organism may not use every step.
Class: Metabolism > Xenobiotics biodegradation and metabolism

Reactions
  2-Oxo-2,3-dihydrofuran-5-acetate => 3-Oxoadipate. 2-Oxo-2,3-dihydrofuran-5-acetate + H2O <=> 3-Oxoadipate (R02991, EC 3.1.1.24). Catalysed by 3-oxoadipate enol-lactonase: VV02_07245.
  Cyclohexane-1-carboxylate => trans-4-Hydroxycyclohexanecarboxylate. Cyclohexane-1-carboxylate + 2 Reduced ferredoxin + Oxygen + 2 H+ <=> trans-4-Hydroxycyclohexanecarboxylate + 2 Oxidized ferredoxin + H2O (R13327, EC 1.14.15.40). Catalysed by 3-phenylpropionate/trans-cinnamate dioxygenase ferredoxin reductase component: VV02_12055.
  2-Hydroxymuconate <=> gamma-Oxalocrotonate (R03966, EC 5.3.2.6). Catalysed by 4-oxalocrotonate tautomerase: VV02_05440, VV02_16985.
  3-Oxoadipyl-CoA => Succinyl-CoA + Acetyl-CoA. Succinyl-CoA + Acetyl-CoA <=> CoA + 3-Oxoadipyl-CoA (R00829, EC 2.3.1.16). Catalysed by acetyl-CoA acyltransferase: VV02_16280.
  Parapyruvate => Pyruvate. Parapyruvate <=> 2 Pyruvate (R00008, EC 4.1.3.17). Catalysed by 4-hydroxy-4-methyl-2-oxoglutarate aldolase: VV02_18080.
  Pimeloyl-CoA => 6-Carboxyhex-2-enoyl-CoA. Pimeloyl-CoA + NAD+ <=> 6-Carboxyhex-2-enoyl-CoA + NADH + H+ (R05311, EC 1.3.1.62). Catalysed by pimeloyl-CoA dehydrogenase large subunit: VV02_20600.
  3-Hydroxypimeloyl-CoA => 3-Oxopimeloyl-CoA. 3-Hydroxypimeloyl-CoA + NAD+ <=> 3-Oxopimeloyl-CoA + NADH + H+ (R05305, EC 1.1.1.35). Catalysed by 3-hydroxyacyl-CoA dehydrogenase / enoyl-CoA hydratase / 3-hydroxybutyryl-CoA epimerase: VV02_00105.
  3-Oxopimeloyl-CoA => Glutaryl-CoA. 3-Oxopimeloyl-CoA + CoA <=> Glutaryl-CoA + Acetyl-CoA (R05586, EC 2.3.1.16). Catalysed by acetyl-CoA acyltransferase: VV02_16280.
  Glutaryl-CoA => Crotonoyl-CoA. Glutaryl-CoA + Electron-transferring flavoprotein <=> Crotonoyl-CoA + Reduced electron-transferring flavoprotein + CO2 (R02488, EC 1.3.8.6). Catalysed by glutaryl-CoA dehydrogenase: VV02_03860, VV02_19955.
  Crotonoyl-CoA => (S)-3-Hydroxybutanoyl-CoA. (S)-3-Hydroxybutanoyl-CoA <=> Crotonoyl-CoA + H2O (R03026, EC 4.2.1.17). Catalysed by enoyl-CoA hydratase: VV02_19145; 3-hydroxyacyl-CoA dehydrogenase / enoyl-CoA hydratase / 3-hydroxybutyryl-CoA epimerase: VV02_00105.
  (S)-3-Hydroxybutanoyl-CoA => Acetoacetyl-CoA. (S)-3-Hydroxybutanoyl-CoA + NADP+ <=> Acetoacetyl-CoA + NADPH + H+ (R01976, EC 1.1.1.157). Catalysed by 3-hydroxybutyryl-CoA dehydrogenase: VV02_19415, VV02_25295.
  Acetoacetyl-CoA => Acetyl-CoA. 2 Acetyl-CoA <=> CoA + Acetoacetyl-CoA (R00238, EC 2.3.1.16, 2.3.1.9). Catalysed by acetyl-CoA C-acetyltransferase: VV02_00110, VV02_08990, VV02_19370, VV02_21645; acetyl-CoA acyltransferase: VV02_16280.
  4-Carboxy-4-hydroxy-2-oxoadipate <=> Oxaloacetate + Pyruvate (R00350, EC 4.1.3.17). Catalysed by 4-hydroxy-4-methyl-2-oxoglutarate aldolase: VV02_18080.
